A KEGG organism pathway
Organism: Alcanivorax sp. ALC70 (Prokaryotes > Bacteria > other Gammaproteobacteria > Alcanivorax)
Genes are placed on KEGG's reference pathway by orthology. The organism may not use every step.

## Reaction sequence 1 (genes listed for only part of it)
(1) L-Glutamate => 4-Aminobutanoate. Reaction R00261. No gene is listed for this step.
(2) 4-Aminobutanoate <=> Succinate semialdehyde. 4-Aminobutanoate + 2-Oxoglutarate <=> Succinate semialdehyde + L-Glutamate (R01648, EC 2.6.1.19). Catalysed by 4-aminobutyrate aminotransferase: davT (ASALC70_01296).
(3) Succinate semialdehyde => Succinate. Succinate semialdehyde + NAD+ + H2O <=> Succinate + NADH + H+ (R00713, EC 1.2.1.16). Catalysed by succinate-semialdehyde dehydrogenase / glutarate-semialdehyde dehydrogenase: gabD (ASALC70_00934), davD (ASALC70_01294). Alternatively: Succinate semialdehyde + NADP+ + H2O <=> Succinate + NADPH + H+ (R00714, EC 1.2.1.16, 1.2.1.79). Catalysed by succinate-semialdehyde dehydrogenase / glutarate-semialdehyde dehydrogenase: gabD, davD.

## Further reactions
  Acetyl-CoA <=> Acetoacetyl-CoA. 2 Acetyl-CoA <=> CoA + Acetoacetyl-CoA (R00238, EC 2.3.1.16, 2.3.1.9). Catalysed by acetyl-CoA C-acetyltransferase: fadI_1 (ASALC70_03710), fadA_4 (ASALC70_03922), fadA_1 (ASALC70_00436), thlA_1 (ASALC70_00689), thlA_2 (ASALC70_01011), ASALC70_01320, ASALC70_01887, fadA_2 (ASALC70_02905).
  (S)-3-Hydroxy-3-methylglutaryl-CoA => Acetoacetate + Acetyl-CoA. (S)-3-Hydroxy-3-methylglutaryl-CoA <=> Acetyl-CoA + Acetoacetate (R01360, EC 4.1.3.4). Catalysed by hydroxymethylglutaryl-CoA lyase: liuE (ASALC70_02193), yngG (ASALC70_02282).
  Acetoacetate => Acetoacetyl-CoA. ATP + Acetoacetate + CoA <=> AMP + Diphosphate + Acetoacetyl-CoA (R01357, EC 6.2.1.16). Catalysed by acetoacetyl-CoA synthetase: acs_2 (ASALC70_04372), acsA_6 (ASALC70_04452), acsA_3 (ASALC70_01892).
  Succinate <=> Fumarate. Quinone + Succinate <=> Hydroquinone + Fumarate (R02164, EC 1.3.5.1). Catalysed by succinate dehydrogenase flavoprotein subunit: sdhA (ASALC70_04275); succinate dehydrogenase iron-sulfur subunit: sdhB_1 (ASALC70_03200), sdhB_2 (ASALC70_04276); succinate dehydrogenase cytochrome b subunit: sdhC (ASALC70_04273); succinate dehydrogenase membrane anchor subunit: sdhD (ASALC70_04274).
  (R)-Malate <=> Pyruvate. (R)-Malate + NAD+ <=> Pyruvate + CO2 + NADH + H+ (R00215, EC 1.1.1.83). Catalysed by tartrate dehydrogenase/decarboxylase / D-malate dehydrogenase: ttuC' (ASALC70_01295).
  Pyruvate => (S)-2-Acetolactate. (S)-2-Acetolactate + CO2 <=> 2 Pyruvate (R00226, EC 2.2.1.6). Catalysed by acetolactate synthase I/II/III large subunit: ilvB1 (ASALC70_04223), budB (ASALC70_00912), ilvI_2 (ASALC70_01382); acetolactate synthase I/III small subunit: ilvH (ASALC70_01380).
  Crotonoyl-CoA <=> (S)-3-Hydroxybutanoyl-CoA. (S)-3-Hydroxybutanoyl-CoA <=> Crotonoyl-CoA + H2O (R03026, EC 4.2.1.17). Catalysed by 3-hydroxyacyl-CoA dehydrogenase / enoyl-CoA hydratase / 3-hydroxybutyryl-CoA epimerase: fadJ (ASALC70_00435); 3-hydroxyacyl-CoA dehydrogenase / enoyl-CoA hydratase / 3-hydroxybutyryl-CoA epimerase / enoyl-CoA isomerase: fadB_2 (ASALC70_03795).
  (S)-3-Hydroxybutanoyl-CoA <=> Acetoacetyl-CoA. (S)-3-Hydroxybutanoyl-CoA + NAD+ <=> Acetoacetyl-CoA + NADH + H+ (R01975, EC 1.1.1.35). Catalysed by 3-hydroxyacyl-CoA dehydrogenase / enoyl-CoA hydratase / 3-hydroxybutyryl-CoA epimerase: fadJ; 3-hydroxyacyl-CoA dehydrogenase / enoyl-CoA hydratase / 3-hydroxybutyryl-CoA epimerase / enoyl-CoA isomerase: fadB_2; 3-hydroxyacyl-CoA dehydrogenase: fadB_3 (ASALC70_03980).
  (S)-3-Hydroxybutanoyl-CoA <=> (R)-3-Hydroxybutanoyl-CoA (R03276, EC 5.1.2.3). Catalysed by 3-hydroxyacyl-CoA dehydrogenase / enoyl-CoA hydratase / 3-hydroxybutyryl-CoA epimerase: fadJ; 3-hydroxyacyl-CoA dehydrogenase / enoyl-CoA hydratase / 3-hydroxybutyryl-CoA epimerase / enoyl-CoA isomerase: fadB_2.
  (R)-3-Hydroxybutanoyl-CoA <=> Poly-beta-hydroxybutyrate. n (R)-3-Hydroxybutanoyl-CoA <=> Poly-beta-hydroxybutyrate + n CoA (R04254, EC 2.3.1.304). Catalysed by poly[(R)-3-hydroxyalkanoate] polymerase subunit PhaC: phbC_1 (ASALC70_00070), phbC_2 (ASALC70_01657).
  Maleic acid <=> Fumarate (R01087, EC 5.2.1.1). Catalysed by maleate isomerase: maiA_2 (ASALC70_03085), maiA_1 (ASALC70_00127), maiA_4 (ASALC70_04412).
  Vinylacetyl-CoA <=> Crotonoyl-CoA (R03031, EC 5.3.3.3). Catalysed by 4-hydroxybutyryl-CoA dehydratase / vinylacetyl-CoA-Delta-isomerase: abfD (ASALC70_04239).
  4-Hydroxybutyryl-CoA <=> Crotonoyl-CoA. 4-Hydroxybutyryl-CoA <=> Crotonoyl-CoA + H2O (R10782, EC 4.2.1.120). Catalysed by 4-hydroxybutyryl-CoA dehydratase / vinylacetyl-CoA-Delta-isomerase: abfD.

Name of this pathway: Butanoate metabolism - Alcanivorax sp. ALC70
KEGG pathway alca00650
Class: Metabolism > Carbohydrate metabolism
